Organism: Photobacterium ganghwense. Proteins placed by automatic annotation (unreviewed entries).

Member: phosphate propanoyltransferase (EC 2.3.1.222). Genes: ABT57_24115 (A0A0J1GY16)
  propanoyl-CoA + phosphate = propanoyl phosphate + CoA [RHEA:28046]

Pathway: 1,2-propanediol degradation (polyol metabolism) in Photobacterium ganghwense.
